A KEGG organism pathway
Organism: Gordonia hongkongensis (Prokaryotes > Bacteria > Actinomycetota > Gordonia)
The steps and any description are KEGG's general ones. This genome's genes are matched to them by orthology.

[Reaction sequence 1]
1. Acetyl-CoA <=> Acetyl phosphate. Acetyl-CoA + Orthophosphate <=> CoA + Acetyl phosphate (R00230, EC 2.3.1.8). Catalysed by phosphate acetyltransferase: pta (MVF96_21590).
2. Acetyl phosphate <=> Acetate. ATP + Acetate <=> ADP + Acetyl phosphate (R00315, EC 2.7.2.1). Catalysed by acetate kinase: MVF96_21585.

[Reaction sequence 2 (genes listed for only part of it)]
1. Acetyl-CoA => Pyruvate. Reaction R01196 or R10866. No gene is listed for this step.
2. Pyruvate => Phosphoenolpyruvate. Reaction R00199 or R00206. No gene is listed for this step.
3. Phosphoenolpyruvate => Oxaloacetate. Orthophosphate + Oxaloacetate <=> H2O + Phosphoenolpyruvate + CO2 (R00345, EC 4.1.1.31). Catalysed by phosphoenolpyruvate carboxylase: ppc (MVF96_11610).
Alternative to steps 2-3: Pyruvate => Oxaloacetate. ATP + Pyruvate + HCO3- <=> ADP + Orthophosphate + Oxaloacetate (R00344, EC 6.4.1.1). Catalysed by pyruvate carboxylase: MVF96_08750.
4. Oxaloacetate => (S)-Malate. (S)-Malate + NAD+ <=> Oxaloacetate + NADH + H+ (R00342, EC 1.1.1.37). Catalysed by malate dehydrogenase: MVF96_13830.
5. (S)-Malate <=> Fumarate. (S)-Malate <=> Fumarate + H2O (R01082, EC 4.2.1.2). Catalysed by fumarate hydratase, class I: MVF96_08150.
6. Fumarate <=> Succinate. Quinone + Succinate <=> Hydroquinone + Fumarate (R02164, EC 1.3.5.1). Catalysed by succinate dehydrogenase flavoprotein subunit: sdhA (MVF96_08550), MVF96_14420; succinate dehydrogenase iron-sulfur subunit: MVF96_08545; succinate dehydrogenase cytochrome b subunit: sdhC (MVF96_08560); succinate dehydrogenase membrane anchor subunit: MVF96_08555.
7. Succinate => Succinyl-CoA. ATP + Succinate + CoA <=> ADP + Orthophosphate + Succinyl-CoA (R00405, EC 6.2.1.5). Catalysed by succinyl-CoA synthetase alpha subunit: sucD (MVF96_06695); succinyl-CoA synthetase beta subunit: sucC (MVF96_06690).
8. Succinyl-CoA => 2-Oxoglutarate. Reaction R01197. No gene is listed for this step.
9. 2-Oxoglutarate => Isocitrate. Isocitrate + NADP+ <=> 2-Oxoglutarate + CO2 + NADPH + H+ (R00267, EC 1.1.1.42). Catalysed by isocitrate dehydrogenase: MVF96_20000.
10. Isocitrate => cis-Aconitate. Isocitrate <=> cis-Aconitate + H2O (R01900, EC 4.2.1.3). Catalysed by aconitate hydratase: acnA (MVF96_23595).
11. cis-Aconitate => Citrate. Citrate <=> cis-Aconitate + H2O (R01325, EC 4.2.1.3). Catalysed by aconitate hydratase: acnA.
12. Citrate => (3S)-Citryl-CoA. Reaction R01322. No gene is listed for this step.
13. (3S)-Citryl-CoA => Oxaloacetate + Acetyl-CoA. Reaction R00354. No gene is listed for this step.

[Further reactions]
Acetyl-CoA => Malonyl-CoA. ATP + Acetyl-CoA + HCO3- <=> ADP + Orthophosphate + Malonyl-CoA (R00742, EC 6.4.1.2). Catalysed by acetyl-CoA carboxylase biotin carboxyl carrier protein: MVF96_17500.
(S)-Methylmalonyl-CoA => (R)-Methylmalonyl-CoA. (R)-Methylmalonyl-CoA <=> (S)-Methylmalonyl-CoA (R02765, EC 5.1.99.1). Catalysed by methylmalonyl-CoA/ethylmalonyl-CoA epimerase: mce (MVF96_09525).
(R)-Methylmalonyl-CoA <=> Succinyl-CoA (R00833, EC 5.4.99.2). Catalysed by methylmalonyl-CoA mutase: MVF96_11855, scpA (MVF96_11860).
2-Methylfumaryl-CoA <=> 3-Methylfumaryl-CoA (R09283, EC 5.4.1.3). Catalysed by 2-methylfumaryl-CoA isomerase: MVF96_20770.
Succinate semialdehyde => 4-Hydroxybutanoic acid. 4-Hydroxybutanoic acid + NADP+ <=> Succinate semialdehyde + H+ + NADPH (R09281, EC 1.1.1.-). Catalysed by succinate semialdehyde reductase (NADPH): MVF96_22910.
Acetoacetyl-CoA => Acetyl-CoA. 2 Acetyl-CoA <=> CoA + Acetoacetyl-CoA (R00238, EC 2.3.1.9). Catalysed by acetyl-CoA C-acetyltransferase: MVF96_07395, MVF96_07920, MVF96_09530, MVF96_16655, MVF96_19360, MVF96_20390, MVF96_20480, MVF96_21730, MVF96_22105.
10-Formyltetrahydrofolate => 5,10-Methenyltetrahydrofolate. 5,10-Methenyltetrahydrofolate + H2O <=> 10-Formyltetrahydrofolate + H+ (R01655, EC 3.5.4.9). Catalysed by methylenetetrahydrofolate dehydrogenase (NADP+) / methenyltetrahydrofolate cyclohydrolase: MVF96_08460.
5,10-Methenyltetrahydrofolate => 5,10-Methylenetetrahydrofolate. 5,10-Methylenetetrahydrofolate + NADP+ <=> 5,10-Methenyltetrahydrofolate + NADPH (R01220, EC 1.5.1.5). Catalysed by methylenetetrahydrofolate dehydrogenase (NADP+) / methenyltetrahydrofolate cyclohydrolase: MVF96_08460.
5,10-Methylenetetrahydrofolate => 5-Methyltetrahydrofolate. 5-Methyltetrahydrofolate + NAD+ <=> 5,10-Methylenetetrahydrofolate + NADH + H+ (R07168, EC 1.5.1.54). Catalysed by methylenetetrahydrofolate reductase (NADH): MVF96_15005.
Acetate => Acetyl-CoA. ATP + Acetate + CoA <=> AMP + Diphosphate + Acetyl-CoA (R00235, EC 6.2.1.1). Catalysed by acetyl-CoA synthetase: MVF96_00810, acs (MVF96_02645).

This pathway is Carbon fixation pathways in prokaryotes - Gordonia hongkongensis.
KEGG pathway ghn00720
Class: Metabolism > Energy metabolism

[Modules complete in this genome]
Phosphate acetyltransferase-acetate kinase pathway, acetyl-CoA => acetate (M00579)
